# A6JL60
Organism: Rattus norvegicus (translated from human by orthology)
Identifier: A6JL60

Regulation collected from pathway and interaction resources:
- A0A8I5ZVM9 inhibits A6JL60 [BioGRID, SPIKE, Wang; PMID 19424503, 34918396, 19114066]
- Mapk1 activates A6JL60 [SPIKE; PMID 19114066]
- Mapk3 (Mitogen-activated protein kinase 3) activates A6JL60 [SPIKE; PMID 19114066]
- Ppargc1a activates A6JL60 [SPIKE; PMID 15100410]
- Signalling regulators without a cited paper, each activates A6JL60: Rps6ka2 [Wang]
- A6KCI3 induces transcription of A6JL60 [ARACNe-GTEx, TRRUST, DoRothEA confidence D; PMID 10585419]
- Creb1 (Cyclic AMP-responsive element-binding protein 1) induces transcription of A6JL60 [ARACNe-GTEx, TRRUST, DoRothEA confidence D; PMID 10585419]
- Transcription factors without a cited paper, each regulates transcription of A6JL60: E2f4, Ets1 [PAZAR, RegNetwork, TRED, DoRothEA confidence A]
- Binding partners, no direction known: A0A8I5ZWD2 [HINT, HPRD, HuRI, IntAct, SPIKE; PMID 11884602, 11953439, 33961781, 8441384, 9016666, 9461436, 9792629, 32296183, 16713569]; Ep300 [BioGRID, HINT, HPRD, InnateDB; PMID 17304221, 9990060, 16581781]; Fhl2 [DIP, HINT; PMID 16624878, 33961781]; Gabpb1l [HINT, HPRD, HuRI, IntAct, SPIKE; PMID 11884602, 11953439, 33961781, 8441384, 9016666, 9461436, 9792629, 32296183, 16713569]; Gabpb2 [HINT, HuRI, IntAct; PMID 33961781, 28514442, 32296183]; Hcfc1 [HPRD, Lit-BM-17, SPIKE; PMID 10675337, 17145710]; Sp1 [DOMINO, HPRD, SPIKE; PMID 11237613]; Sp3 [HPRD, SPIKE; PMID 11237613]